Organism: Amborella trichopoda
Source: MapMan bin assignment (PLAZA 5.0)

Genes assigned to this bin (1):
- ATR0757G048

MapMan bin: Protein homeostasis > ubiquitin-proteasome system > ubiquitin-fold protein conjugation > URM conjugation > ubiquitin-fold protein (URM1)
Identifier: 19.2.2.7.1
Parent bin: Protein homeostasis > ubiquitin-proteasome system > ubiquitin-fold protein conjugation > URM conjugation
